One subsystem of AGORA2 Dorea longicatena ERR1203969, a genome-scale metabolic model of Dorea longicatena ERR1203969, version 2.01: 33 reactions and 38 genes.

- H2O + Salicin 6-phosphate → 2-(Hydroxymethyl)phenol + D-Glucose 6-phosphate in the cytosol. 6-phospho-beta-glucosidase (EC 3.2.1.86), encoded by ERR1203969.contigs.RAST.CDS.1514.
- D-Glucose 6-phosphate ⇌ beta-D-glucose 6-phosphate in the cytosol. alpha-D-Glucose 6-phosphate ketol-isomerase (EC 5.3.1.9), encoded by ERR1203969.contigs.RAST.CDS.2902.
- beta-D-glucose 6-phosphate ⇌ D-Fructose 6-phosphate in the cytosol. beta-D-Glucose 6-phosphate ketol-isomerase (EC 5.3.1.9), encoded by ERR1203969.contigs.RAST.CDS.2902.
- ATP + D-Fructose 6-phosphate → ADP + D-Fructose 1,6-bisphosphate + H+ in the cytosol. Phosphofructokinase (EC 2.7.1.11), encoded by ERR1203969.contigs.RAST.CDS.2302 or ERR1203969.contigs.RAST.CDS.736 or ERR1203969.contigs.RAST.CDS.1387 or ERR1203969.contigs.RAST.CDS.1417.
- D-Fructose 1,6-bisphosphate ⇌ Dihydroxyacetone phosphate + Glyceraldehyde 3-phosphate in the cytosol. Fructose-Bisphosphate Aldolase (EC 4.1.2.13), encoded by ERR1203969.contigs.RAST.CDS.2784.
- Dihydroxyacetone phosphate ⇌ Glyceraldehyde 3-phosphate in the cytosol. Triose-Phosphate Isomerase (EC 5.3.1.1), encoded by ERR1203969.contigs.RAST.CDS.2535 or (ERR1203969.contigs.RAST.CDS.2805 or ERR1203969.contigs.RAST.CDS.2523 or ERR1203969.contigs.RAST.CDS.2055).
- Glyceraldehyde 3-phosphate + NAD+ + phosphate ⇌ 3-Phospho-D-glyceroyl phosphate + H+ + NADH in the cytosol. Glyceraldehyde-3-Phosphate Dehydrogenase (EC 1.2.1.12, 1.2.1.59), encoded by ERR1203969.contigs.RAST.CDS.423 or ERR1203969.contigs.RAST.CDS.2057 or ERR1203969.contigs.RAST.CDS.424.
- 3-Phospho-D-glyceroyl phosphate + H2O → 3-Phospho-D-glycerate + H+ + phosphate in the cytosol. Acylphosphatase (EC 3.6.1.7), encoded by ERR1203969.contigs.RAST.CDS.2246.
- 3-Phospho-D-glycerate + ATP ⇌ 3-Phospho-D-glyceroyl phosphate + ADP in the cytosol. Phosphoglycerate Kinase (EC 2.7.2.3), encoded by ERR1203969.contigs.RAST.CDS.2056.
- D-Glycerate 2-phosphate ⇌ 3-Phospho-D-glycerate in the cytosol. Phosphoglycerate Mutase (EC 5.4.2.1, 5.4.2.11, 5.4.2.12), encoded by ERR1203969.contigs.RAST.CDS.542 or ERR1203969.contigs.RAST.CDS.2054.
- D-Fructose 1,6-bisphosphate + H2O → D-Fructose 6-phosphate + phosphate in the cytosol. Fructose-Bisphosphatase (EC 3.1.3.11), encoded by ERR1203969.contigs.RAST.CDS.252.
- D-Glucose 6-phosphate ⇌ D-Fructose 6-phosphate in the cytosol. Glucose-6-Phosphate Isomerase (EC 5.3.1.9), encoded by ERR1203969.contigs.RAST.CDS.2902.
- D-Glucose 1-phosphate ⇌ D-Glucose 6-phosphate in the cytosol. Phosphoglucomutase (EC 5.4.2.2, 5.4.2.5, 5.4.2.8), no gene assigned.
- H2O + Salicin 6-phosphate → 2-(Hydroxymethyl)phenol + beta-D-glucose 6-phosphate in the cytosol. Salicin 6 phosphate glucohydrolase (EC 3.2.1.86), encoded by ERR1203969.contigs.RAST.CDS.1514.
- Arbutin 6-phosphate + H2O → D-Glucose 6-phosphate + Hydroquinone in the cytosol. Arbutin 6-phosphate glucohydrolase (EC 3.2.1.86), encoded by ERR1203969.contigs.RAST.CDS.1514.
- Arbutin 6-phosphate + H2O → beta-D-glucose 6-phosphate + Hydroquinone in the cytosol. Arbutin 6-phosphate glucohydrolase (EC 3.2.1.86), encoded by ERR1203969.contigs.RAST.CDS.1514.
- Ethanol + NAD+ ⇌ Acetaldehyde + H+ + NADH in the cytosol. alcohol dehydrogenase (ethanol) (EC 1.1.1.1, 1.1.1.71), encoded by ERR1203969.contigs.RAST.CDS.1026 or ERR1203969.contigs.RAST.CDS.1096 or ERR1203969.contigs.RAST.CDS.2622 or ERR1203969.contigs.RAST.CDS.1223.
- Acetaldehyde + H2O + NAD+ → Acetate + 2 H+ + NADH in the cytosol. Aldehyde Dehydrogenase (Acetaldehyde, NAD) (EC 1.2.1.3, 1.2.1.5), encoded by ERR1203969.contigs.RAST.CDS.1025.
- Acetate + ATP + CoA → Acetyl-CoA + AMP + Diphosphate in the cytosol. Acetyl Coenzyme A Synthetase (EC 6.2.1.1), no gene assigned.
- 6-Phospho-beta-D-glucosyl-(1,4)-D-glucose + H2O → D-Glucose 6-phosphate + D-glucose in the cytosol. 6-phospho-beta-glucosidase (EC 3.2.1.86), encoded by ERR1203969.contigs.RAST.CDS.1514.
- beta D-glucose ⇌ D-glucose in the cytosol. aldose 1-epimerase (glucose), reversible (EC 5.1.3.3), encoded by ERR1203969.contigs.RAST.CDS.1021.
- ATP + D-glucose → ADP + D-Glucose 6-phosphate + H+ in the cytosol. Hexokinase (D-Glucose:ATP) (EC 2.7.1.1, 2.7.1.2), encoded by ERR1203969.contigs.RAST.CDS.1437.
- D-Glycerate 2-phosphate ⇌ H2O + Phosphoenolpyruvate in the cytosol. Enolase (EC 4.2.1.11), encoded by ERR1203969.contigs.RAST.CDS.498 or ERR1203969.contigs.RAST.CDS.2562.
- ADP + H+ + Phosphoenolpyruvate → ATP + Pyruvate in the cytosol. Pyruvate Kinase (EC 2.7.1.40), encoded by ERR1203969.contigs.RAST.CDS.1203.
- L-lactate + NAD+ ⇌ H+ + NADH + Pyruvate in the cytosol. L-Lactate Dehydrogenase (EC 1.1.1.27), encoded by ERR1203969.contigs.RAST.CDS.2266.
- ATP + phosphate + Pyruvate → AMP + H+ + Phosphoenolpyruvate + Diphosphate in the cytosol. Pyruvate,phosphate dikinase. (EC 2.7.9.1), encoded by ERR1203969.contigs.RAST.CDS.212.
- ATP + H2O + Pyruvate → AMP + 2 H+ + Phosphoenolpyruvate + phosphate in the cytosol. phosphoenolpyruvate synthase (EC 2.7.9.2), encoded by ERR1203969.contigs.RAST.CDS.1507.
- ATP + D-Fructose 1-phosphate → ADP + D-Fructose 1,6-bisphosphate + H+ in the cytosol. fructose-1-phosphate kinase (EC 2.7.1.56), encoded by unknown gene and ERR1203969.contigs.RAST.CDS.1425.
- ATP + D-Glucose 1-phosphate + H+ → ADP alpha-D-glucoside(2-) + Diphosphate in the cytosol. glucose-1-phosphate adenylyltransferase (EC 2.7.7.27), encoded by (ERR1203969.contigs.RAST.CDS.879 or ERR1203969.contigs.RAST.CDS.1397 or ERR1203969.contigs.RAST.CDS.1398) and ERR1203969.contigs.RAST.CDS.880.
- ATP + beta D-glucose → ADP + beta-D-glucose 6-phosphate + H+ in the cytosol. ATPD-glucose 6-phosphotransferase (EC 2.7.1.1), encoded by ERR1203969.contigs.RAST.CDS.1437.
- dihydrolipoamide + NAD+ → H+ + lipoamide + NADH in the cytosol. pyruvate dehydrogenase (dihydrolipoamide dehydrogenase) (EC 1.8.1.4), encoded by ERR1203969.contigs.RAST.CDS.1536.
- ATP + D-Tagatose 6-phosphate → ADP + H+ + D-Tagatose 1,6-biphosphate in the cytosol. Phosphofructokinase (EC 2.7.1.11), encoded by (unknown gene and ERR1203969.contigs.RAST.CDS.1425) or (ERR1203969.contigs.RAST.CDS.736 or ERR1203969.contigs.RAST.CDS.2302 or ERR1203969.contigs.RAST.CDS.1417 or ERR1203969.contigs.RAST.CDS.1387).
- D-Glyceraldehyde + H2O + NAD+ ⇌ D-glycerate + 2 H+ + NADH in the cytosol. D-Glyceraldehyde:NAD+ Oxidoreductase Ec:1.2.1.3, encoded by ERR1203969.contigs.RAST.CDS.1025.

Genes: ERR1203969.contigs.RAST.CDS.1514, ERR1203969.contigs.RAST.CDS.2246, ERR1203969.contigs.RAST.CDS.1026, ERR1203969.contigs.RAST.CDS.1096, ERR1203969.contigs.RAST.CDS.2622, ERR1203969.contigs.RAST.CDS.1223, ERR1203969.contigs.RAST.CDS.1025, ERR1203969.contigs.RAST.CDS.498, ERR1203969.contigs.RAST.CDS.2562, ERR1203969.contigs.RAST.CDS.2784, ERR1203969.contigs.RAST.CDS.252, ERR1203969.contigs.RAST.CDS.1425, ERR1203969.contigs.RAST.CDS.2902, ERR1203969.contigs.RAST.CDS.1021, ERR1203969.contigs.RAST.CDS.423, ERR1203969.contigs.RAST.CDS.2057, ERR1203969.contigs.RAST.CDS.424, ERR1203969.contigs.RAST.CDS.879, ERR1203969.contigs.RAST.CDS.1397, ERR1203969.contigs.RAST.CDS.1398, ERR1203969.contigs.RAST.CDS.880, ERR1203969.contigs.RAST.CDS.1437, ERR1203969.contigs.RAST.CDS.2266, ERR1203969.contigs.RAST.CDS.1536, ERR1203969.contigs.RAST.CDS.2302, ERR1203969.contigs.RAST.CDS.736, ERR1203969.contigs.RAST.CDS.1387, ERR1203969.contigs.RAST.CDS.1417, ERR1203969.contigs.RAST.CDS.2056, ERR1203969.contigs.RAST.CDS.542, ERR1203969.contigs.RAST.CDS.2054, ERR1203969.contigs.RAST.CDS.212, ERR1203969.contigs.RAST.CDS.1507, ERR1203969.contigs.RAST.CDS.1203, ERR1203969.contigs.RAST.CDS.2535, ERR1203969.contigs.RAST.CDS.2805, ERR1203969.contigs.RAST.CDS.2523, ERR1203969.contigs.RAST.CDS.2055

Subsystem: Glycolysis/gluconeogenesis